Organism: Sus scrofa

Ligands in cell-cell communication lists:
IL19: listed by ConnectomeDB2025; inferred from the human pair; PMID 11564763, 12351624
IL20: listed by ConnectomeDB2025; inferred from the human pair; PMID 11163236, 11564763, 12351624
IL24: listed by ConnectomeDB2025; inferred from the human pair; PMID 11564763, 11706020, 12351624, 20061404
IL26: listed by ConnectomeDB2025; inferred from the human pair; PMID 14764663

Receptor: IL20RA